# Protein homeostasis > autophagy

Organism: Utricularia gibba
Source: MapMan bin assignment (PLAZA 5.0)

Protein homeostasis > autophagy > initiation complex (7):
unitig_37.g12751 unitig_899.g14705 unitig_8.g4425 unitig_736.g22369 unitig_37.g11999 unitig_92.g28234 unitig_578.g15882

Protein homeostasis > autophagy > nucleation complexes (6):
unitig_8.g4998 unitig_748.g7317 unitig_748.g8318 unitig_747.g21547 unitig_62.g23797 unitig_8.g4485

Protein homeostasis > autophagy > phagophore expansion (29):
- unitig_0.g1189
- unitig_0.g154
- unitig_0.g2383
- unitig_0.g2639
- unitig_0.g2692
- unitig_0.g638
- unitig_0.g654
- unitig_0.g745
- unitig_21.g20437
- unitig_21.g20750
- unitig_22.g6352
- unitig_26.g9695
- unitig_26.g9970
- unitig_32.g11897
- unitig_37.g12492
- unitig_37.g12746
- unitig_52.g17358
- unitig_578.g16641
- unitig_60.g25572
- unitig_60.g25752
- unitig_61.g26320
- unitig_62.g23286
- unitig_699.g19648
- unitig_747.g21618
- unitig_748.g7587
- unitig_748.g8760
- unitig_749.g13536
- unitig_8.g3798
- unitig_85.g27328

Identifier: 19.3
Parent bin: Protein homeostasis
Child terms with annotated genes: Protein homeostasis > autophagy > initiation complex (7); Protein homeostasis > autophagy > nucleation complexes (6); Protein homeostasis > autophagy > phagophore expansion (29)
